Organism: Saccharopolyspora rectivirgula. Proteins placed by automatic annotation (unreviewed entries).

Other members. Genes: prcB (GU90_06690, A0A073AYP3), pafA (GU90_06705, A0A073B004), pup (GU90_06685, A0A073B0T0), GU90_02740 (A0A073B3G7), prcA (GU90_06695, A0A073BAV2)

Pathway: proteasomal Pup-dependent pathway (protein degradation) in Saccharopolyspora rectivirgula.
